RNA biosynthesis > transcriptional regulation > transcription factor (Trihelix)
Solanum lycopersicum, MapMan bin assignment (MapMan store resource 539)

Identifier: 15.5.20
Parent bin: RNA biosynthesis > transcriptional regulation

Genes assigned to this bin (20):
- LOC101055599 (trihelix transcription factor ENAP2)
- LOC101247539 (trihelix transcription factor ENAP2-like)
- LOC101247746 (uridylate kinase PUMPKIN, chloroplastic)
- LOC101248117 (trihelix transcription factor ENAP1)
- LOC101249201 (trihelix transcription factor GT-3b)
- LOC101251619 (trihelix transcription factor ENAP2)
- LOC101251840 (trihelix transcription factor GT-2)
- LOC101252652 (trihelix transcription factor ENAP2)
- LOC101253209 (trihelix transcription factor GT-3b)
- LOC101257846 (trihelix transcription factor ASIL2)
- LOC101262765 (trihelix transcription factor DF1)
- LOC101266492 (trihelix transcription factor ENAP1)
- LOC101266671 (trihelix transcription factor ASIL2)
- LOC101267050 (trihelix transcription factor PTL)
- LOC101267228 (trihelix transcription factor DF1)
- LOC104648628 (trihelix transcription factor ASIL2-like)
- Solyc05g018350
- Solyc06g051120
- Solyc12g056510
- Solyc12g077540
